Propanoate degradation in Micromonas pusilla CCMP1545

Class: Organic acid metabolism. Proteins placed by automatic annotation (unreviewed entries).

Member: aconitate hydratase (EC 4.2.1.3); 2-methylisocitrate dehydratase (EC 4.2.1.99). Genes: MICPUCDRAFT_31433 (C1MKF1)
  citrate = D-threo-isocitrate [RHEA:10336]
  (2S,3R)-3-hydroxybutane-1,2,3-tricarboxylate = 2-methyl-cis-aconitate + H2O [RHEA:17941]
